IRF7: predicted functional interactions
Reactome functional interaction network. Organism: Homo sapiens.

IRF7 has a predicted functional interaction (classifier score) with CHUK (0.94), NMI (0.91).